Organism: Lusitaniella coriacea LEGE 07157. Proteins placed by automatic annotation (unreviewed entries).

Other members. Genes: IQ249_15420 (A0A8J7DY73)

Pathway: UDP-alpha-D-xylose biosynthesis (nucleotide-sugar biosynthesis) in Lusitaniella coriacea LEGE 07157.
